One subsystem of AGORA2 Spiroplasma culicicola AES 1, a genome-scale metabolic model of Spiroplasma culicicola AES 1, version 2.01: 7 reactions and 2 genes.

1. pyruvatethiamin diphosphate acetaldehydetransferase, EC 2.2.1.6
   H+ + Pyruvate + Thiamine diphosphate -> CO2 + Hydroxy ethyl Thiamin diphosphate  (cytosol)
   Genes: SCULI_RS05060 and SCULI_RS05065

2. Isoleucine Transaminase, EC 2.6.1.42
   2-Oxoglutarate + L-isoleucine <-> 3-methyl-2-oxopentanoate + L-glutamate  (cytosol)

3. 2-oxoisovalerate dehydrogenase (acylating; 3-methyl-2-oxopentanoate), EC 1.2.1.25
   3-methyl-2-oxopentanoate + CoA + NAD+ -> 2-methylbutanoyl-CoA(4-) + CO2 + NADH  (cytosol)

4. L-leucine:NAD+ oxidoreductase(deaminating), EC 1.4.1.9
   H2O + L-leucine + NAD+ <-> 4-methyl-2-oxopentanoate + H+ + NADH + Ammonium  (cytosol)

5. 2-oxoisovalerate dehydrogenase (acylating; 4-methyl-2-oxopentaoate), EC 1.2.1.25
   4-methyl-2-oxopentanoate + CoA + NAD+ <-> CO2 + Isovaleryl-CoA + NADH  (cytosol)

6. Lipoamide synthase, EC 1.2.4.1
   S-Acetyldihydrolipoamide + Thiamine diphosphate -> Hydroxy ethyl Thiamin diphosphate + lipoamide  (cytosol)
   Genes: SCULI_RS05065 and SCULI_RS05060

7. ile-L[c]:nad[c]+ oxidoreductase(deaminating) irreversible
   H2O + L-isoleucine + NAD+ -> 3-methyl-2-oxopentanoate + H+ + NADH + Ammonium  (cytosol)

Subsystem: Valine, leucine, and isoleucine metabolism